Oxidoreductases: acting on the CH-NH group of donors (EC 1.5) in the metabolic network seed_Seed196627_4 of Corynebacterium glutamicum (strain ATCC 13032 / DSM 20300 / JCM 1318 / BCRC 11384 / CCUG 27702 / LMG 3730 / NBRC 12168 / NCIMB 10025 / NRRL B-2784 / 534)

- L-Proline:NADP+ 5-oxidoreductase (rxn00931): L-proline + NADP(+) <=> (S)-1-pyrroline-5-carboxylate + NADPH + 2 H(+) [cytoplasm]. Genes: peg.446. EC 1.5.1.2
- L-Proline:NAD+ 5-oxidoreductase (rxn00929): L-proline + NAD(+) <=> NADH + (S)-1-pyrroline-5-carboxylate + 2 H(+) [cytoplasm]. Genes: peg.446. EC 1.5.1.2
- 5-methyltetrahydrofolate:NAD+ oxidoreductase (rxn04954): NADH + (6R)-5,10-methylene-5,6,7,8-tetrahydrofolate + H(+) <=> (6S)-5-methyl-5,6,7,8-tetrahydrofolate + NAD(+) [cytoplasm]. Genes: peg.1979. EC 1.5.1.54
- 5-methyltetrahydrofolate:NADP+ oxidoreductase (rxn00910): (6R)-5,10-methylene-5,6,7,8-tetrahydrofolate + NADPH + H(+) <=> (6S)-5-methyl-5,6,7,8-tetrahydrofolate + NADP(+) [cytoplasm]. Genes: peg.1979. EC 1.5.1.53, 1.5.1.20
- trans-4-Hydroxy-L-proline:(acceptor) oxidoreductase (rxn02359): FADH2 + 3 H(+) + (3R,5S)-1-pyrroline-3-hydroxy-5-carboxylate <=> FAD + trans-4-hydroxy-L-proline [cytoplasm]. Genes: peg.136. EC 1.5.-.-
- 5,10-methylenetetrahydrofolate:NADP+ oxidoreductase (rxn00907): (6R)-5,10-methylene-5,6,7,8-tetrahydrofolate + NADP(+) <=> (6R)-5,10-methenyltetrahydrofolate + NADPH [cytoplasm]. Genes: peg.750. EC 1.5.1.5
- 5,6,7,8-tetrahydrofolate:NADP+ oxidoreductase (rxn00686): (6S)-5,6,7,8-tetrahydrofolate + NADP(+) <=> NADPH + H(+) + 7,8-dihydrofolate [cytoplasm]. Genes: peg.893. EC 1.5.1.3
- Proline dehydrogenase (rxn09188): FADH2 + (S)-1-pyrroline-5-carboxylate + 3 H(+) <=> L-proline + FAD [cytoplasm]. Genes: peg.136. EC 1.5.-.-, 1.5.8, 1.5.99.8
- FMNH2:NADP+ oxidoreductase (rxn03975): FMN + NADPH => FMNH2 + NADP(+) + H(+) [cytoplasm]. Genes: peg.2170. EC 1.5.1.38
- FMNH2:NAD+ oxidoreductase (rxn03974): NADH + FMN => FMNH2 + NAD(+) + H(+) [cytoplasm]. Genes: peg.2170. EC 1.5.1.41
- dihydrofolate:NADP+ oxidoreductase (rxn01602): NADP(+) + 7,8-dihydrofolate <=> NADPH + H(+) + folate [cytoplasm]. Genes: peg.893. EC 1.5.1.3
